MapMan bin: Lipid metabolism > glycerolipid biosynthesis > triacylglycerol > acyl-CoA:diacylglycerol acyltransferase activities
Species: Triticum turgidum
Database: MapMan bin assignment (PLAZA 5.0)
Identifier: 5.2.3.1
Parent bin: Lipid metabolism > glycerolipid biosynthesis > triacylglycerol
Child terms with annotated genes: Lipid metabolism > glycerolipid biosynthesis > triacylglycerol > acyl-CoA:diacylglycerol acyltransferase activities > acyl-CoA:diacylglycerol acyltransferase (DGAT1) (4); Lipid metabolism > glycerolipid biosynthesis > triacylglycerol > acyl-CoA:diacylglycerol acyltransferase activities > acyl-CoA:diacylglycerol acyltransferase (DGAT2) (5); Lipid metabolism > glycerolipid biosynthesis > triacylglycerol > acyl-CoA:diacylglycerol acyltransferase activities > cytosolic acyl-CoA:diacylglycerol acyltransferase (DGAT3) (1)

Lipid metabolism > glycerolipid biosynthesis > triacylglycerol > acyl-CoA:diacylglycerol acyltransferase activities > acyl-CoA:diacylglycerol acyltransferase (DGAT1) (4):
TRITD7Av1G194870, TRITD7Bv1G150730, TRITD1Av1G059820, TRITD1Bv1G067280

Lipid metabolism > glycerolipid biosynthesis > triacylglycerol > acyl-CoA:diacylglycerol acyltransferase activities > acyl-CoA:diacylglycerol acyltransferase (DGAT2) (5):
TRITD6Av1G175080, TRITD6Bv1G163510, TRITD7Av1G081490, TRITD7Bv1G057060, TRITD4Av1G255790

Lipid metabolism > glycerolipid biosynthesis > triacylglycerol > acyl-CoA:diacylglycerol acyltransferase activities > cytosolic acyl-CoA:diacylglycerol acyltransferase (DGAT3) (1):
TRITD1Av1G029490
